Nicotinate and nicotinamide metabolism - Staphylococcus taiwanensis
KEGG pathway stas00760
Organism: Staphylococcus taiwanensis (Prokaryotes > Bacteria > Bacilli > Staphylococcus)
Genes are placed on KEGG's reference pathway by orthology. The organism may not use every step.
Class: Metabolism > Metabolism of cofactors and vitamins

Reactions:
Nicotinate D-ribonucleotide <=> Deamino-NAD+. ATP + Nicotinate D-ribonucleotide <=> Diphosphate + Deamino-NAD+ (R03005, EC 2.7.7.18). Catalysed by nicotinate-nucleotide adenylyltransferase: HYI43_06140.
Deamino-NAD+ => NAD+. ATP + Deamino-NAD+ + Ammonia <=> AMP + Diphosphate + NAD+ (R00189, EC 6.3.1.5). Catalysed by NAD+ synthase: nadE (HYI43_04900).
Succinate semialdehyde => Succinate. Succinate semialdehyde + NAD+ + H2O <=> Succinate + NADH + H+ (R00713, EC 1.2.1.16). Catalysed by succinate-semialdehyde dehydrogenase / glutarate-semialdehyde dehydrogenase: HYI43_00785.
Succinate semialdehyde => Succinate. Succinate semialdehyde + NADP+ + H2O <=> Succinate + NADPH + H+ (R00714, EC 1.2.1.16, 1.2.1.79). Catalysed by succinate-semialdehyde dehydrogenase / glutarate-semialdehyde dehydrogenase: HYI43_00785.
Nicotinate D-ribonucleotide <=> Nicotinate. Nicotinate D-ribonucleotide + Diphosphate + ADP + Orthophosphate <=> Nicotinate + 5-Phospho-alpha-D-ribose 1-diphosphate + ATP + H2O + H+ (R01724, EC 6.3.4.21). Catalysed by nicotinate phosphoribosyltransferase: HYI43_04895.
Nicotinate D-ribonucleoside <=> Nicotinate. Nicotinate D-ribonucleoside + Orthophosphate <=> Nicotinate + alpha-D-Ribose 1-phosphate + H+ (R02295, EC 2.4.2.1). Catalysed by purine-nucleoside phosphorylase: deoD (HYI43_04255).
Nicotinamide D-ribonucleotide <=> NAD+. ATP + Nicotinamide D-ribonucleotide <=> Diphosphate + NAD+ (R00137, EC 2.7.7.18). Catalysed by nicotinate-nucleotide adenylyltransferase: HYI43_06140.
NAD+ => NADP+. ATP + NAD+ <=> ADP + NADP+ (R00104, EC 2.7.1.23). Catalysed by NAD+ kinase: HYI43_09130.
NAD+ => Nicotinamide. NAD+ + Histone N6-acetyl-L-lysine + H2O <=> Nicotinamide + Histone-L-lysine + O-Acetyl-ADP-ribose + H+ (R10633, EC 2.3.1.286). Catalysed by NAD-dependent protein deacetylase/lipoamidase: HYI43_03960.
NAD+ => Nicotinamide. NAD+ + Protein N6-acetyl-L-lysine + H2O <=> Nicotinamide + Protein lysine + O-Acetyl-ADP-ribose + H+ (R10634, EC 2.3.1.286). Catalysed by NAD-dependent protein deacetylase/lipoamidase: HYI43_03960.
Nicotinamide-beta-riboside <=> Nicotinamide. Nicotinamide-beta-riboside + Orthophosphate <=> Nicotinamide + alpha-D-Ribose 1-phosphate (R02294, EC 2.4.2.1). Catalysed by purine-nucleoside phosphorylase: deoD.
